Organism: Xenorhabdus eapokensis. Proteins placed by automatic annotation (unreviewed entries).

Sub-pathway: D-alanine from L-alanine
Step 1 of 1: alanine racemase (EC 5.1.1.1). Genes: Xedl_02289 (A0A1Q5TQX8), Xedl_01819 (A0A1Q5TSM5)
  L-alanine = D-alanine [RHEA:20249]

Pathway: D-alanine biosynthesis (amino-acid biosynthesis) in Xenorhabdus eapokensis.
